# Phytohormone action > strigolactone > biosynthesis > oxidoreductase (LBO)

Organism: Capsicum annuum
Source: MapMan bin assignment (PLAZA 5.0)

Genes assigned to this bin (1):
- CAN.G223.16

Identifier: 11.9.1.5
Parent bin: Phytohormone action > strigolactone > biosynthesis
